Vancomycin resistance - Streptomyces kanamyceticus
KEGG pathway ska01502
Organism: Streptomyces kanamyceticus (Prokaryotes > Bacteria > Actinomycetota > Streptomyces)
The steps and any description are KEGG's general ones. This genome's genes are matched to them by orthology.
Class: Human Diseases > Drug resistance: antimicrobial

Vancomycin (VCM) is a glycopeptide antibiotic agent that inhibits the synthesis of peptidolgycan in the production of bacterial cell walls. It is active in most Gram-positive bacteria and acts by binding to the D-Ala-D-Ala C-terminus of pentapeptide, thus blocking the addition of subunits to the peptidoglycan backbone. The resistance to VCM was first described among enterococci in the late 1980s in Europe. Subsequently, vancomycin-resistant enteococci (VRE) have been observed in many countries. The genes encoding resistance are carried on plasmids that can tranfer themselves from cell to cell and on tranponsons that can jump from plamids to the chromosome. Up to now, at least six resistance operon types are characterized, namely VanA, VanB, VanC, VanD, VanE and VanG. The VanA and VanB operons are detected on plasmids or in the chromosome, whereas the rest are found in the chromosome. In addition, Streptomyces, which is non-pathogenic, non-glycopeptide-producing actinomycete, also shows high-level resistance to VCM. In Streptomyces, novel genes (vanK and vanJ) are characterized with no counterparts found in the resistance clusters of pathogenic bacteria. The expression of vancomycin resistance pathway is induced by the VanS-VanR two component system, and D-Ala-D-Lac or D-Ala-D-Ser dipsipeptides are formed in place of D-Ala-D-Ala dipeptide. Thus, VCM cannot bind to pentadepsipeptide[D-Lac] or pentadepsipeptide[D-Ser]. The D-Ala-D-Lac variation shows high levels of resistance to VCM, especially in VanA type, wheras the D-Ala-D-Ser variation shows low levels of resistance. The modified pepidoglycan can interact with cross-linking enzymes (PBPs), thus cell wall is successfully formed.

[Genes]
  CP970_00250: dipeptidase [K08641; EC 3.4.13.22]
  CP970_37195: D-alanyl-D-alanine dipeptidase [K08641; EC 3.4.13.22]
  CP970_40415: dipeptidase [K08641; EC 3.4.13.22]
  CP970_12370: D-alanine--D-alanine ligase A [K01921; EC 6.3.2.4]
  alr (CP970_17145): alanine racemase [K01775; EC 5.1.1.1]
  murF (CP970_32240): UDP-N-acetylmuramoyl-tripeptide--D-alanyl-D-alanine ligase [K01929; EC 6.3.2.10]
  CP970_32245: phospho-N-acetylmuramoyl-pentapeptide-transferase [K01000; EC 2.7.8.13]
  murG (CP970_13390): undecaprenyldiphospho-muramoylpentapeptide beta-N-acetylglucosaminyltransferase [K02563; EC 2.4.1.227]
  murG (CP970_32260): undecaprenyldiphospho-muramoylpentapeptide beta-N-acetylglucosaminyltransferase [K02563; EC 2.4.1.227]
  CP970_42445: peptidase M15 [K07260; EC 3.4.17.14]
  CP970_31220: hypothetical protein [K18353]
  CP970_38605: hypothetical protein [K18353]
  CP970_42450: hypothetical protein [K18353]
  CP970_43580: hypothetical protein [K18353]
